AT3G10030 targets
Arabidopsis thaliana, PlantRegMap

Family: Trihelix
Product: aspartate/glutamate/uridylate kinase family protein
Method: promoter motif matches that lie in conserved elements or pass the FunTFBS conservation filter

Targets with a functional binding site (FunTFBS) (40):
RDUF1, AT3G12870, ERL1, PYD4, DI21, AT3G12880, DIS2, AT3G12290, AT4G07950, WDR5b, AT1G12030, HDG4, AT4G38070, AT1G08280, AT4G00905, TCP9, AT3G24200, AT5G24240, AT3G58760, PRMT3, AT1G25360, AT1G15240, SDN2, AT3G12260, AT4G39140,
AT4G19900, iqd21, ACR7, RBR1, AT1G05370, AT3G23090, AT4G12230, PNC1, AT5G22070, AT2G33550, PPa4, AT3G49550, BRXL1, AT1G22470, MAPKKK17

Targets with a motif in a conserved element (204):
ABCA11, ABCA12, ABCB12, ABF3, ACD2, AGD6, AK-LYS1, AP1, AP3, APG10, ARF11, ASA2, AT1G01225, AT1G02816, AT1G03760, AT1G05060, AT1G13820, AT1G14260, AT1G14345, AT1G20060, AT1G20065, AT1G20460, AT1G35660, AT1G60070, AT1G62730,
AT1G64050, AT1G64470, AT1G65280, AT1G69350, AT1G72530, AT1G73970, AT1G74510, AT1G74780, AT1G75970, AT1G77480, AT1G80540, AT2G01220, AT2G07766, AT2G07793, AT2G07825, AT2G07827, AT2G21195, AT2G21500, AT2G24550, AT2G29820, AT2G31100, AT2G33509, AT2G33510, AT2G36240, AT2G39518,
AT2G39865, AT2G40650, AT2G40660, AT2G43110, AT2G45360, AT2G45685, AT2G47020, AT2G47640, AT3G01210, AT3G02270, AT3G10030, AT3G12900, AT3G13410, AT3G13420, AT3G15830, AT3G15940, AT3G18430, AT3G19540, AT3G22410, AT3G24190, AT3G24670, AT3G24840, AT3G26360, AT3G27050, AT3G50790,
AT3G53580, AT3G57780, AT3G61010, AT4G00342, AT4G01455, AT4G02010, AT4G11655, AT4G13780, AT4G14301, AT4G17010, AT4G17760, AT4G20080, AT4G21105, AT4G21310, AT4G21770, AT4G23950, AT4G28430, AT4G30097, AT4G30100, AT4G31510, AT4G31880, AT4G32160, AT4G33905, AT4G36105, AT4G36550,
AT4G38120, AT5G01950, AT5G01960, AT5G03460, AT5G03700, AT5G04250, AT5G05250, AT5G05510, AT5G06120, AT5G07950, AT5G08110, AT5G11620, AT5G14530, AT5G15815, AT5G15820, AT5G18790, AT5G19900, AT5G24080, AT5G24610, AT5G38212, AT5G39940, AT5G43530, AT5G46190, AT5G47440, AT5G51840,
AT5G57700, AT5G61620, AT5G65440, AT5G66470, AT5G67455, ATMG00420, ATMG01160, BETA-OHASE 1, BIO2, BRX, C4H, CAX2, CBL, CEL5, CIL, CLPS5, CW14, DGK4, EGY1, ERL2, ETFBETA, EXPA8, FC1, GCL2, HD2C,
HSF1, HSI2, HY5, ICK1, ICK5, IMPA-7, JAZ6, KRP2, KRP6, LCBK2, LOH1, MAP1B, MBD8, MCM10, MEE65, MIR774a, MIR859, MKK7, MYB66, NAD-ME2, NIG, NOXY2, OCT3, OHP, OTP85,
OVA5, PAB7, PFK6, PGM, PMDH2, PP2CA, PUB22, RABH1a, RIN4, RP1, RUS1, RVE8, SDH6, SDR5, SK21, SLT1, SNRK2.7, SPPL2, SRO2, SULTR4;2, SWI3C, TIM17-2, TIR1, TSA1, UBQ10,
UMAMIT42, VIK, VPS45, XXT4
